Xylene degradation - Listeria ivanovii subsp. ivanovii PAM 55
KEGG pathway liv00622
Organism: Listeria ivanovii subsp. ivanovii PAM 55 (Prokaryotes > Bacteria > Bacilli > Listeria)
Projected from a reference pathway through KEGG orthologs, so not all of it need apply to this organism.
Class: Metabolism > Xenobiotics biodegradation and metabolism

Reactions
4-Methylcatechol => 2-Hydroxy-5-methyl-cis,cis-muconic semialdehyde. 4-Methylcatechol + Oxygen <=> 2-Hydroxy-5-methyl-cis,cis-muconic semialdehyde (R05295, EC 1.13.11.2). Catalysed by catechol 2,3-dioxygenase: LIV_0592.
2-Hydroxy-5-methyl-cis,cis-muconate <=> 2-Oxo-5-methyl-cis-muconate (R05389, EC 5.3.2.6). Catalysed by 4-oxalocrotonate tautomerase: LIV_2477.
2,3-Dihydroxytoluene => 2-Hydroxy-6-keto-2,4-heptadienoate. 2,3-Dihydroxytoluene + Oxygen <=> 2-Hydroxy-6-keto-2,4-heptadienoate (R04089, EC 1.13.11.2). Catalysed by catechol 2,3-dioxygenase: LIV_0592.
